A KEGG organism pathway
Organism: Lysinibacillus fusiformis (Prokaryotes > Bacteria > Bacilli > Lysinibacillus)
Genes are placed on KEGG's reference pathway by orthology. The organism may not use every step.

Interactions and regulation (reference wiring, genes placed by orthology)
Sulfate/Thiosulfate is linked to the complex of HR49_05305 [cysA] + HR49_05310 [cysW] + HR49_05315 [cysU] (relation type not given).
Orthophosphate is linked to the complex of HR49_08335 [pstB] + HR49_08330 [pstA] + HR49_08325 [pstC] + HR49_08320 [pstS] (relation type not given).
L-Glutamine is linked to the complex of HR49_04615 [glnQ] + HR49_04610 [glnP] + HR49_04605 [glnH] (relation type not given).
Hemine is linked to the complex of HR49_04080 [hrtA] + HR49_04075 [hrtB] (relation type not given).
Spermidine/Putrescine is linked to the complex of HR49_19540 [potA] + HR49_19545 [potB] + HR49_19550 [potC] + HR49_19555 [potD] (relation type not given).
Fe3+ is linked to the complex of HR49_23160 [afuC]/HR49_17055 [afuC]/HR49_19420 [afuC] + HR49_23165 [afuB]/HR49_17045 [afuB]/HR49_19415 [afuB] + HR49_23155 [afuA]/HR49_17050 [afuA]/HR49_19410 [afuA] (relation type not given).
Molybdate is linked to the complex of HR49_09920 [modB] + HR49_09925 [modA] (relation type not given).
L-Cystine is linked to the complex of HR49_00540 [tcyN] + HR49_00535 [tcyM]/HR49_06575 [tcyM] + HR49_00530 [tcyL]/HR49_06570 [tcyL] + HR49_00525 [tcyK]/HR49_06565 [tcyK] (relation type not given).
Bacitracin is linked to the complex of HR49_00870 [bceA]/HR49_22915 [bceA] + HR49_00875 [bceB]/HR49_22910 [bceB] (relation type not given).
L-Arginine/L-Lysine/L-Histidine is linked to the complex of HR49_23045 [artP] + HR49_23040 [artQ] + HR49_23035 [artR] (relation type not given).
Maltose/Maltodextrin is linked to HR49_19865 [msmX] (relation type not given).
Betaine/Choline/L-Proline is linked to the complex of HR49_17495 [proV] + HR49_17500 [proW] + HR49_17505 [proX]/HR49_19855 [proX] (relation type not given).
Betaine/Choline/L-Proline is linked to the complex of HR49_14795 [opuA] + HR49_14790 [opuC] (relation type not given).
Galactose oligosaccharide/Cyclomaltodextrin/Maltodextrin is linked to HR49_19865 [msmX] (relation type not given).
L-Lysine is linked to the complex of HR49_12680 [lysY] + HR49_12685 [lysX2] + HR49_12690 [lysX1] (relation type not given).
L-Valine/L-Leucine/L-Isoleucine is linked to the complex of HR49_00645 [livF]/HR49_11395 [livF] + livG/HR49_11390 [livG] + HR49_00635 [livM]/HR49_11405 [livM] + HR49_00630 [livH]/HR49_11400 [livH] + HR49_00625 [livK] (relation type not given).
Melibiose/Raffinose/Isomaltotriose is linked to the complex of HR49_19865 [msmX] + HR49_22435 [msmG] + HR49_22440 [msmF] + HR49_22445 [msmE] (relation type not given).
Mannitol/D-Sorbitol is linked to HR49_19865 [msmX] (relation type not given).
D-Methionine is linked to the complex of HR49_21500 [metN]/HR49_05070 [metN] + HR49_21505 [metI]/HR49_05075 [metI] + HR49_21495 [metQ]/HR49_05080 [metQ] (relation type not given).
Sucrose/Maltose/alpha,alpha-Trehalose is linked to HR49_19865 [msmX] (relation type not given).
Aldotetraouronic acid is linked to the complex of HR49_19910 [lplC] + HR49_19915 [lplB] + HR49_19905 [lplA] (relation type not given).
Oligopeptide is linked to the complex of HR49_14830 [oppF]/HR49_18850 [oppF] + HR49_14835 [oppD]/HR49_18845 [oppD] + HR49_14840 [oppC]/HR49_18840 [oppC]/HR49_02840 [oppC] + HR49_14845 [oppB]/HR49_18835 [oppB]/HR49_02845 [oppB] + HR49_14850 [oppA]/HR49_18830 [oppA]/HR49_02825 [oppA] (relation type not given).
Glutathione is linked to the complex of HR49_21440 [gsiD] + HR49_21445 [gsiC] + HR49_21450 [gsiB] (relation type not given).
Nickel(2+) is linked to the complex of HR49_11745 [nikE] + HR49_11740 [nikD] + nikC + HR49_11730 [nikB] + HR49_11725 [nikA] (relation type not given).
Cellobiose is linked to HR49_19865 [msmX] (relation type not given).
alpha-1,5-L-Arabinobiose/alpha-1,5-L-Arabinotriose/alpha-1,5-L-Arabinotetraose is linked to HR49_19865 [msmX] (relation type not given).
Chitobiose is linked to HR49_19865 [msmX] (relation type not given).
D-Glucose/D-Mannose is linked to HR49_19865 [msmX] (relation type not given).
Adenosine/Inosine/Uridine is linked to the complex of HR49_17080 [bmpA]/HR49_18155 [bmpA] + HR49_18140 [nupC] + HR49_18150 [nupA] + HR49_18145 [nupB] (relation type not given).
Zinc cation is linked to the complex of HR49_08155 [znuC] + HR49_08160 [znuB] + HR49_05800 [znuA] (relation type not given).
Zinc cation/Manganese/Fe2+ is linked to the complex of HR49_09765 [troB] + HR49_09775 [troD] + HR49_09770 [troC] + HR49_09760 [troA] (relation type not given).
Cobalt ion is linked to the complex of HR49_09285 [cbiQ] + HR49_09295 [cbiM] + HR49_09280 [cbiO] + HR49_09290 [cbiN] (relation type not given).
Nickel is linked to the complex of HR49_09285 [cbiQ] + HR49_09295 [cbiM] + HR49_09280 [cbiO] (relation type not given).
Biotin is linked to HR49_09135 [bioY]/HR49_14395 [bioY] (relation type not given).
Biotin is linked to the complex of HR49_01040 [ecfT] + cbiO + HR49_09135 [bioY]/HR49_14395 [bioY] (relation type not given).

Genes
HR49_05320: sulfate transporter subunit [K23163]
HR49_05315: sulfate ABC transporter permease [K02046]
HR49_05310: sulfate ABC transporter permease [K02047]
HR49_05305: sulfate ABC transporter [K02045; EC 7.3.2.3]
HR49_09925: molybdenum ABC transporter substrate-binding protein [K02020]
HR49_09920: molybdenum ABC transporter permease [K02018]
HR49_23155: iron ABC transporter substrate-binding protein [K02012]
HR49_17050: ABC transporter substrate-binding protein [K02012]
HR49_19410: ABC transporter substrate-binding protein [K02012]
HR49_23165: iron ABC transporter permease [K02011]
HR49_17045: ABC transporter permease [K02011]
HR49_19415: iron ABC transporter permease [K02011]
HR49_23160: spermidine/putrescine ABC transporter ATP-binding protein [K02010; EC 7.2.2.7]
HR49_17055: ABC transporter ATP-binding protein [K02010; EC 7.2.2.7]
HR49_19420: ABC transporter [K02010; EC 7.2.2.7]
HR49_19555: spermidine/putrescine ABC transporter substrate-binding protein [K11069]
HR49_19550: spermidine/purescine ABC transporter permease [K11070]
HR49_19545: spermidine/putrescine ABC transporter permease [K11071]
HR49_19540: spermidine/putrescine ABC transporter ATP-binding protein [K11072; EC 7.6.2.11]
HR49_17505: glycine/betaine ABC transporter [K02002]
HR49_19855: glycine/betaine ABC transporter [K02002]
HR49_17500: glycine/betaine ABC transporter [K02001]
HR49_17495: glycine/betaine ABC transporter ATP-binding protein [K02000; EC 7.6.2.9]
HR49_14790: glycine/betaine ABC transporter permease [K05845]
HR49_14795: glycine/betaine ABC transporter ATP-binding protein [K05847; EC 7.6.2.9]
HR49_19865: sugar ABC transporter ATP-binding protein [K10112; EC 7.5.2.-]
HR49_22445: sugar ABC transporter substrate-binding protein [K10117]
HR49_22440: ABC transporter permease [K10118]
HR49_22435: sugar ABC transporter permease [K10119]
HR49_19905: ABC transporter substrate-binding protein [K17318]
HR49_19915: sugar ABC transporter permease [K17319]
HR49_19910: sugar ABC transporter permease [K17320]
HR49_17080: ABC transporter substrate-binding protein [K07335]
HR49_18155: CD4+ T-cell-stimulating antigen [K07335]
HR49_18145: branched-chain amino acid ABC transporter permease [K23535]
HR49_18140: sugar ABC transporter permease [K23536]
HR49_18150: heme ABC transporter ATP-binding protein [K23537]
HR49_08320: phosphate-binding protein [K02040]
HR49_08325: phosphate ABC transporter permease [K02037]
HR49_08330: phosphate ABC transporter permease [K02038]
HR49_08335: phosphate ABC transporter ATP-binding protein [K02036; EC 7.3.2.1]
HR49_04605: amino acid ABC transporter substrate-binding protein [K10036]
HR49_04610: amino acid ABC transporter permease [K10037]
HR49_04615: peptide ABC transporter ATP-binding protein [K10038; EC 7.4.2.1]
HR49_00525: amino acid ABC transporter substrate-binding protein [K16957]
HR49_06565: L-cystine-binding protein TcyJ [K16957]
HR49_00530: amino acid ABC transporter permease [K16958]
HR49_06570: cysteine ABC transporter permease [K16958]
HR49_00535: amino acid ABC transporter permease [K16959]
HR49_06575: cysteine ABC transporter permease [K16959]
HR49_00540: amino acid ABC transporter ATP-binding protein [K16960; EC 7.4.2.1]
HR49_23045: ABC transporter substrate-binding protein [K23059]
HR49_23040: arginine ABC transporter permease [K17077]
HR49_23035: peptide ABC transporter ATP-binding protein [K23060; EC 7.4.2.1]
HR49_12690: ABC transporter substrate-binding protein [K17073]
HR49_12685: amino acid ABC transporter substrate-binding protein [K17074]
HR49_12680: ABC transporter [K17076]
HR49_00625: ethanolamine utilization protein EutJ [K01999]
HR49_00630: ABC transporter permease [K01997]
HR49_11400: ABC transporter permease [K01997]
HR49_00635: ABC transporter [K01998]
HR49_11405: branched-chain amino acid ABC transporter permease [K01998]
livG (HR49_00640): leucine/isoleucine/valine transporter ATP-binding subunit [K01995]
HR49_11390: branched-chain amino acid ABC transporter substrate-binding protein [K01995]
HR49_00645: amino acid ABC transporter ATPase [K01996]
HR49_11395: branched-chain amino acid ABC transporter ATP-binding protein [K01996]
HR49_21495: dioxygenase [K02073]
HR49_05080: methionine ABC transporter substrate-binding protein [K02073]
HR49_21505: metal ABC transporter permease [K02072]
HR49_05075: methionine ABC transporter permease [K02072]
HR49_21500: methionine ABC transporter ATP-binding protein [K02071]
HR49_05070: methionine ABC transporter ATP-binding protein [K02071]
HR49_14850: peptide ABC transporter substrate-binding protein [K15580]
HR49_18830: ABC transporter substrate-binding protein [K15580]
HR49_02825: peptide ABC transporter substrate-binding protein [K15580]
HR49_14845: peptide ABC transporter permease [K15581]
HR49_18835: peptide ABC transporter permease [K15581]
HR49_02845: peptide ABC transporter permease [K15581]
HR49_14840: ABC transporter permease [K15582]
HR49_18840: diguanylate cyclase [K15582]
HR49_02840: peptide ABC transporter permease [K15582]
HR49_14835: peptide ABC transporter ATP-binding protein [K15583]
HR49_18845: peptide ABC transporter ATP-binding protein [K15583]
HR49_14830: peptide ABC transporter ATP-binding protein [K10823]
HR49_18850: peptide ABC transporter ATP-binding protein [K10823]
HR49_11725: sodium:proton antiporter [K15584]
HR49_11730: nickel transporter permease NikB [K15585]
nikC (HR49_11735): nickel transporter permease NikC [K15586]
HR49_11740: nickel ABC transporter ATP-binding protein [K15587; EC 7.2.2.11]
HR49_11745: peptide ABC transporter ATP-binding protein [K10824; EC 7.2.2.11]
HR49_21450: glutathione ABC transporter substrate-binding protein [K13889]
HR49_21445: glutathione ABC transporter permease [K13890]
HR49_21440: glutathione ABC transporter permease [K13891]
HR49_05800: adhesin [K09815]
HR49_08160: metal ABC transporter permease [K09816]
HR49_08155: zinc ABC transporter ATP-binding protein [K09817; EC 7.2.2.20]
HR49_09760: manganese transporter [K11707]
HR49_09770: manganese ABC transporter [K11708]
HR49_09775: iron ABC transporter [K11709]
HR49_09765: manganese ABC transporter ATP-binding protein [K11710; EC 7.2.2.5]
HR49_09290: cobalamin biosynthesis protein CbiN [K02009]
HR49_09295: cobalamin biosynthesis protein CbiM [K02007]
HR49_09285: cobalt ABC transporter permease [K02008]
HR49_09280: cobalt ABC transporter ATPase [K02006]
HR49_09135: biotin biosynthesis protein BioY [K03523]
HR49_14395: biotin synthase [K03523]
HR49_01040: cobalt ABC transporter permease [K16785]
cbiO (HR49_01030): cobalt transporter ATP-binding subunit [K16786; EC 7.-.-.-]
cbiO (HR49_01035): cobalt transporter ATP-binding subunit [K16787; EC 7.-.-.-]
HR49_17005: transporter [K11051]
HR49_17000: ABC transporter [K11050]
HR49_04075: ABC transporter permease [K09813]
HR49_04080: hemin ABC transporter ATP-binding protein [K09814; EC 7.6.2.-]
HR49_00875: ABC transporter permease [K11632]
HR49_22910: ABC transporter permease [K11632]
HR49_00870: bacitracin ABC transporter ATP-binding protein [K11631]
HR49_22915: bacitracin ABC transporter ATP-binding protein [K11631]
HR49_01860: permease [K20460]
HR49_01865: hypothetical protein [K20461]
HR49_01855: bacitracin ABC transporter ATP-binding protein [K20459]
HR49_03200: hypothetical protein [K19341]
HR49_03205: ABC transporter ATPase [K19340]
HR49_20205: cell division protein FtsX [K09811]
HR49_20210: cell division protein FtsE [K09812]
HR49_02320: macrolide ABC transporter permease [K16918]
HR49_02315: ABC transporter ATP-binding protein [K16920]
HR49_09965: multidrug ABC transporter ATP-binding protein [K18889]
HR49_09970: ABC transporter ATP-binding protein [K18890]
HR49_16155: multidrug ABC transporter permease [K18104; EC 7.6.2.2]
HR49_14025: multidrug ABC transporter ATP-binding protein [K18887]
HR49_21730: ABC transporter ATP-binding protein [K18887]
HR49_14020: multidrug ABC transporter ATP-binding protein [K18888]
HR49_21725: multidrug ABC transporter ATP-binding protein [K18888]
HR49_01625: antibiotic ABC transporter [K18231]
HR49_01935: elongation factor 3 [K18231]
HR49_11825: glycosyl transferase family 1 [K19350]

The pathway described above: ABC transporters - Lysinibacillus fusiformis
KEGG pathway lfu02010
Class: Environmental Information Processing > Membrane transport
